A KEGG organism pathway
Organism: Nitrosotalea devaniterrae (Prokaryotes > Archaea > Nitrososphaerota > Nitrosotalea)
Derived from the reference map by orthology, which does not show that the pathway is active here.

Reactions
- trans-3-Chloro-2-propene-1-ol => trans-3-Chloroallyl aldehyde. trans-3-Chloro-2-propene-1-ol + NAD+ <=> trans-3-Chloroallyl aldehyde + NADH + H+ (R05233, EC 1.1.1.1). Catalysed by alcohol dehydrogenase, propanol-preferring: adh (NDEV_0270).
- cis-3-Chloro-2-propene-1-ol => cis-3-Chloroallyl aldehyde. cis-3-Chloro-2-propene-1-ol + NAD+ <=> cis-3-Chloroallyl aldehyde + NADH + H+ (R05234, EC 1.1.1.1). Catalysed by alcohol dehydrogenase, propanol-preferring: adh.

This pathway is Chloroalkane and chloroalkene degradation - Nitrosotalea devaniterrae.
KEGG pathway ndv00625
Class: Metabolism > Xenobiotics biodegradation and metabolism
